Quorum sensing - Streptococcus milleri
KEGG pathway smie02024
Organism: Streptococcus milleri (Prokaryotes > Bacteria > Bacilli > Streptococcus)
The steps and any description are KEGG's general ones. This genome's genes are matched to them by orthology.
Class: Cellular Processes > Cellular community - prokaryotes

Quorum sensing (QS) is a regulatory system that allows bacteria to share information about cell density and adjust gene expression accordingly. All QS bacteria produce and release chemical signal molecules called autoinducers (AIs) that increase in concentration as a function of cell density. The most commonly studied AIs belong to one of the following three categories: acylated homoserine lactones, also referred to as AI-1, used by Gram-negative bacteria; peptide signals, used by Gram-positive bacteria; and AI-2, used by both Gram-negative and Gram-positive bacteria. QS can be divided into at least 4 steps: production of AIs by the bacterial cell; release of AIs, either actively or passively, into the surrounding environment; recognition of AIs by specific receptors; and leading to changes in gene regulation once they exceed a threshold concentration. The processes controlled by QS include virulence, competence, conjugation, antibiotic production, motility, sporulation, and biofilm formation.

Interactions and regulation (reference wiring, genes placed by orthology)
Key: -> activation, -| inhibition, => induced expression, =| repressed expression, --- binding, -+- dissociation, ..> indirect effect, -/- lost interaction, ... state change.
Oxygen -> ciaH
ciaH -> ciaR (phosphorylation)
ciaR =| comD; comE
comD -> comE (phosphorylation)
comE => comD; comE
comE -> comX1_1/comX1_2/comX1_3 (indirect effect)
luxS is linked to R-THMF (relation type not given)

Genes
luxS (NCTC11169_00361): S-ribosylhomocysteinase [K07173; EC 4.4.1.21]
aroG (NCTC11169_01459): putative phospho-2-dehydro-3-deoxyheptonate aldolase [K01626; EC 2.5.1.54]
braC (NCTC11169_00443): ABC-type transport system, periplasmic binding protein [K01999]
livH_1 (NCTC11169_00444): branched chain amino acid ABC transporter, permease protein [K01997]
livH_2 (NCTC11169_00445): putative ABC transporter membrane-spanning permease [K01998]
lptB (NCTC11169_00446): putative branched-chain amino acid transport protein [K01995]
livF (NCTC11169_00447): branched-chain amino acid transport protein [K01996]
comD (NCTC11169_01892): histidine kinase [K12294; EC 2.7.13.3]
comE (NCTC11169_01891): response regulator [K12295]
ciaH (NCTC11169_00967): putative sensor histidine kinase [K14982; EC 2.7.13.3]
ciaR (NCTC11169_00968): DNA-binding response regulator [K14983]
sarA (NCTC11169_00316): putative extracellular solute-binding protein [K15580]
aliA (NCTC11169_01485): oligopeptide ABC transporter oligopeptide-binding protein AliA [K15580]
amiA (NCTC11169_01486): oligopeptide-binding protein AmiA [K15580]
amiC (NCTC11169_01484): oligopeptide transport system permease protein AmiC [K15581]
amiD (NCTC11169_01483): oligopeptide transport system permease protein AmiD [K15582]
amiE (NCTC11169_01482): oligopeptide transport ATP-binding protein AmiE [K15583]
amiF (NCTC11169_01481): oligopeptide transport ATP-binding protein AmiF [K10823]
comX1_1 (NCTC11169_00014): competence-specific global transcription modulator [K12296]
comX1_2 (NCTC11169_01609): competence-specific global transcription modulator [K12296]
comX1_3 (NCTC11169_01732): competence-specific global transcription modulator [K12296]
lagD_2 (NCTC11169_00513): putative ABC-type bacteriocin transporter [K20344]
lcnD (NCTC11169_00511): putative bacteriocin secretion accessory protein [K20345]
lacD (NCTC11169_00075): tagatose 1,6-diphosphate aldolase [K01635; EC 4.1.2.40]
lacD1 (NCTC11169_01291): tagatose 1,6-diphosphate aldolase [K01635; EC 4.1.2.40]
yidC (NCTC11169_01371): preprotein translocase subunit YidC [K03217]
misCA (NCTC11169_01710): SpoIIIJ family protein [K03217]
secE (NCTC11169_00123): preprotein translocase subunit SecE [K03073]
secG (NCTC11169_00807): putative preprotein translocase subunit SecG [K03075]
secY (NCTC11169_01741): preprotein translocase subunit [K03076]
yajC (NCTC11169_00207): preprotein translocase subunit YajC [K03210]
secA (NCTC11169_01460): preprotein translocase, SecA subunit [K03070; EC 7.4.2.8]
ftsY (NCTC11169_00657): cell division protein [K03110]
ffh (NCTC11169_00885): signal recognition particle protein [K03106; EC 3.6.5.4]
